Organism: Hoylesella marshii DSM 16973 = JCM 13450. Proteins placed by automatic annotation (unreviewed entries).

Sub-pathway: XMP from xanthine
Step 1 of 1: xanthine phosphoribosyltransferase (EC 2.4.2.22). Genes: xpt (HMPREF0658_1685, E0NU32)
  XMP + diphosphate = xanthine + 5-phospho-alpha-D-ribose 1-diphosphate [RHEA:10800]

Pathway: XMP biosynthesis via salvage pathway (purine metabolism) in Hoylesella marshii DSM 16973 = JCM 13450.
